KDO(2)-lipid A biosynthesis in Komagataeibacter saccharivorans

Class: Glycolipid biosynthesis. Proteins placed by automatic annotation (unreviewed entries).

Other members. Genes: acpP (CD178_00154, A0A347W7Z1)
